Pathway: Acarbose and validamycin biosynthesis - Atlantibacter subterraneus
KEGG pathway asub00525
Organism: Atlantibacter subterraneus (Prokaryotes > Bacteria > Enterobacteria > Atlantibacter)
Genes are placed on KEGG's reference pathway by orthology. The organism may not use every step.
Class: Metabolism > Biosynthesis of other secondary metabolites

Reactions:
* D-Glucose 1-phosphate => dTDP-glucose. dTTP + D-Glucose 1-phosphate <=> Diphosphate + dTDP-glucose (R02328, EC 2.7.7.24). Catalysed by glucose-1-phosphate thymidylyltransferase: rfbA (NLZ15_07845).
* dTDP-glucose => dTDP-4-oxo-6-deoxy-D-glucose. dTDP-glucose <=> dTDP-4-oxo-6-deoxy-D-glucose + H2O (R06513, EC 4.2.1.46). Catalysed by dTDP-glucose 4,6-dehydratase: rfbB (NLZ15_07840).
